AMP biosynthesis via de novo pathway in Centipeda artemidis F0399

Class: Purine metabolism. Proteins placed by automatic annotation (unreviewed entries).

Sub-pathway: AMP from IMP
Step 1 of 2: adenylosuccinate synthase (EC 6.3.4.4). Genes: purA (HMPREF9555_00837, E7N1I4)
  IMP + L-aspartate + GTP = N(6)-(1,2-dicarboxyethyl)-AMP + GDP + phosphate + 2 H(+) [RHEA:15753]
Step 2 of 2: adenylosuccinate lyase (EC 4.3.2.2). Genes: purB (HMPREF9555_00838, E7N1I5)
  N(6)-(1,2-dicarboxyethyl)-AMP = fumarate + AMP [RHEA:16853]
  (2S)-2-[5-amino-1-(5-phospho-beta-D-ribosyl)imidazole-4-carboxamido]succinate = 5-amino-1-(5-phospho-beta-D-ribosyl)imidazole-4-carboxamide + fumarate [RHEA:23920]
